One subsystem of 480036.3 (emmamglass/ProbioticsAndWomensHealth), a genome-scale metabolic model of Nocardia blacklockiae: 6 reactions and 10 genes.
The model file names no subsystems; reactions are grouped by the subsystem or pathway that their identifiers have in BiGG, VMH, KEGG or MetaCyc, so a group may be only a fragment of its pathway.
Gene identifiers with a prefix, such as ntp:CRH09_16510, appear to be sequence matches in KEGG and can belong to other species.

1. rxn07686, EC 1.3.3.6
   OPC4-CoA + FAD ⇌ trans-2-Enoyl-OPC4-CoA + FADH2  (cytosol)
   Genes: ntp:CRH09_16510 or cdo:CDOO_09020 or nbr:O3I_024075 or nbr:O3I_024515

2. rxn07678, EC 1.3.3.6
   OPC8-CoA + FAD ⇌ trans-2-Enoyl-OPC8-CoA + FADH2  (cytosol)
   Genes: ntp:CRH09_16510 or cdo:CDOO_09020 or nbr:O3I_024075 or nbr:O3I_024515

3. rxn07682, EC 1.3.3.6
   OPC6-CoA + FAD ⇌ trans-2-Enoyl-OPC6-CoA + FADH2  (cytosol)
   Genes: ntp:CRH09_16510 or cdo:CDOO_09020 or nbr:O3I_024075 or nbr:O3I_024515

4. rxn07689, EC 2.3.1.16
   (+)-7-Isojasmonic acid CoA + Acetyl-CoA ⇌ 3-Oxo-OPC4-CoA + CoA  (cytosol)
   Genes: ntp:CRH09_32550 or nno:NONO_c43390 or nno:NONO_c13420 or ntp:CRH09_38785 or rcr:NCTC10994_03027 or nno:NONO_c10910

5. rxn07681, EC 2.3.1.16
   OPC6-CoA + Acetyl-CoA ⇌ 3-Oxo-OPC8-CoA + CoA  (cytosol)
   Genes: ntp:CRH09_32550 or nno:NONO_c43390 or nno:NONO_c13420 or ntp:CRH09_38785 or rcr:NCTC10994_03027 or nno:NONO_c10910

6. rxn07685, EC 2.3.1.16
   OPC4-CoA + Acetyl-CoA ⇌ 3-Oxo-OPC6-CoA + CoA  (cytosol)
   Genes: ntp:CRH09_32550 or nno:NONO_c43390 or nno:NONO_c13420 or ntp:CRH09_38785 or rcr:NCTC10994_03027 or nno:NONO_c10910

Genes: ntp:CRH09_16510, cdo:CDOO_09020, nbr:O3I_024075, nbr:O3I_024515, ntp:CRH09_32550, nno:NONO_c43390, nno:NONO_c13420, ntp:CRH09_38785, rcr:NCTC10994_03027, nno:NONO_c10910

Subsystem: alpha-Linolenic acid metabolism